Pathway: Benzoate degradation - Dehalogenimonas formicexedens
KEGG pathway dfo00362
Organism: Dehalogenimonas formicexedens (Prokaryotes > Bacteria > Chloroflexota > Dehalogenimonas)
Projected from a reference pathway through KEGG orthologs, so not all of it need apply to this organism.
Class: Metabolism > Xenobiotics biodegradation and metabolism

## Reactions
  2-Hydroxymuconate <=> gamma-Oxalocrotonate (R03966, EC 5.3.2.6). Catalysed by 4-oxalocrotonate tautomerase: praC|xylH (Dform_00948).
  (S)-3-Hydroxybutanoyl-CoA => Acetoacetyl-CoA. (S)-3-Hydroxybutanoyl-CoA + NADP+ <=> Acetoacetyl-CoA + NADPH + H+ (R01976, EC 1.1.1.157). Catalysed by 3-hydroxybutyryl-CoA dehydrogenase: Dform_01553.
  Acetoacetyl-CoA => Acetyl-CoA. 2 Acetyl-CoA <=> CoA + Acetoacetyl-CoA (R00238, EC 2.3.1.9). Catalysed by acetyl-CoA C-acetyltransferase: atoB|fadA (Dform_02193).
